# Glucosinolate biosynthesis - Citrus x clementina (clementine)
KEGG pathway cic00966
Organism: Citrus x clementina (clementine) (Eukaryotes > Plants > Eudicots > Rue family)
Projected from a reference pathway through KEGG orthologs, so not all of it need apply to this organism.
Class: Metabolism > Biosynthesis of other secondary metabolites

Reactions
L-Leucine <=> 4-Methyl-2-oxopentanoate. L-Leucine + 2-Oxoglutarate <=> 4-Methyl-2-oxopentanoate + L-Glutamate (R01090, EC 2.6.1.42). Catalysed by branched-chain amino acid aminotransferase: CICLE_v10025674mg, CICLE_v10030144mg, CICLE_v10028774mg, CICLE_v10030135mg, CICLE_v10001439mg, CICLE_v10001429mg, CICLE_v10029938mg.
L-Valine <=> 3-Methyl-2-oxobutanoic acid. L-Valine + 2-Oxoglutarate <=> 3-Methyl-2-oxobutanoic acid + L-Glutamate (R01214, EC 2.6.1.42). Catalysed by branched-chain amino acid aminotransferase: CICLE_v10025674mg, CICLE_v10030144mg, CICLE_v10028774mg, CICLE_v10030135mg, CICLE_v10001439mg, CICLE_v10001429mg, CICLE_v10029938mg.
L-Isoleucine <=> (S)-3-Methyl-2-oxopentanoic acid. L-Isoleucine + 2-Oxoglutarate <=> (S)-3-Methyl-2-oxopentanoic acid + L-Glutamate (R02199, EC 2.6.1.42). Catalysed by branched-chain amino acid aminotransferase: CICLE_v10025674mg, CICLE_v10030144mg, CICLE_v10028774mg, CICLE_v10030135mg, CICLE_v10001439mg, CICLE_v10001429mg, CICLE_v10029938mg.
Indolylmethylthiohydroximate => Indolylmethyl-desulfoglucosinolate. Indolylmethylthiohydroximate + UDP-glucose <=> Indolylmethyl-desulfoglucosinolate + UDP (R08164, EC 2.4.1.195). Catalysed by N-hydroxythioamide S-beta-glucosyltransferase: CICLE_v10031201mg, CICLE_v10020081mg.
2-(2'-Methylthio)ethylmalic acid <=> 3-(2'-Methylthio)ethylmalic acid (R08620, EC 4.2.1.170). Catalysed by 3-isopropylmalate/(R)-2-methylmalate dehydratase large subunit: CICLE_v10004776mg.
2-Oxo-5-methylthiopentanoic acid <=> Homomethionine. 2-Oxo-5-methylthiopentanoic acid + L-Amino acid <=> Homomethionine + 2-Oxo acid (R08622, EC 2.6.1.-). Catalysed by branched-chain amino acid aminotransferase: CICLE_v10025674mg, CICLE_v10030144mg, CICLE_v10028774mg, CICLE_v10030135mg, CICLE_v10001439mg, CICLE_v10001429mg, CICLE_v10029938mg.
4-Methylthiobutylthiohydroximate => 3-Methylthiopropyl-desulfoglucosinolate. 4-Methylthiobutylthiohydroximate + UDP-glucose <=> 3-Methylthiopropyl-desulfoglucosinolate + UDP (R08668, EC 2.4.1.195). Catalysed by N-hydroxythioamide S-beta-glucosyltransferase: CICLE_v10031201mg, CICLE_v10020081mg.
2-(3'-Methylthio)propylmalic acid <=> 3-(3'-Methylthio)propylmalic acid (R08624, EC 4.2.1.170). Catalysed by 3-isopropylmalate/(R)-2-methylmalate dehydratase large subunit: CICLE_v10004776mg.
2-Oxo-6-methylthiohexanoic acid <=> Dihomomethionine. 2-Oxo-6-methylthiohexanoic acid + L-Amino acid <=> Dihomomethionine + 2-Oxo acid (R08626, EC 2.6.1.-). Catalysed by branched-chain amino acid aminotransferase: CICLE_v10025674mg, CICLE_v10030144mg, CICLE_v10028774mg, CICLE_v10030135mg, CICLE_v10001439mg, CICLE_v10001429mg, CICLE_v10029938mg.
2-(4'-Methylthio)butylmalic acid <=> 3-(4'-Methylthio)butylmalic acid (R08628, EC 4.2.1.170). Catalysed by 3-isopropylmalate/(R)-2-methylmalate dehydratase large subunit: CICLE_v10004776mg.
2-(5'-Methylthio)pentylmalic acid <=> 3-(5'-Methylthio)pentylmalic acid (R08634, EC 4.2.1.170). Catalysed by 3-isopropylmalate/(R)-2-methylmalate dehydratase large subunit: CICLE_v10004776mg.
2-(6'-Methylthio)hexylmalic acid <=> 3-(6'-Methylthio)hexylmalic acid (R08641, EC 4.2.1.170). Catalysed by 3-isopropylmalate/(R)-2-methylmalate dehydratase large subunit: CICLE_v10004776mg.
2-(7'-Methylthio)heptylmalic acid <=> 3-(7'-Methylthio)heptylmalic acid (R08645, EC 4.2.1.170). Catalysed by 3-isopropylmalate/(R)-2-methylmalate dehydratase large subunit: CICLE_v10004776mg.
L-Phenylalanine => (E)-Phenylacetaldoxime. L-Phenylalanine + 2 Oxygen + 2 [Reduced NADPH---hemoprotein reductase] <=> (E)-Phenylacetaldoxime + 2 [Oxidized NADPH---hemoprotein reductase] + CO2 + 3 H2O (R09578, EC 1.14.14.40). Catalysed by phenylalanine N-monooxygenase: CICLE_v10031311mg, CICLE_v10025237mg, CICLE_v10025240mg, CICLE_v10004690mg, CICLE_v10031099mg, CICLE_v10033385mg, CICLE_v10031309mg, CICLE_v10013842mg, CICLE_v10031307mg.
Phenylacetothiohydroximate => Benzyl-desulfoglucosinolate. UDP-glucose + Phenylacetothiohydroximate <=> UDP + Desulfoglucotropeolin (R03213, EC 2.4.1.195). Catalysed by N-hydroxythioamide S-beta-glucosyltransferase: CICLE_v10031201mg, CICLE_v10020081mg.
